Arginine and proline metabolism in Terrisporobacter othiniensis
Subsystem of 1577792.3 (emmamglass/ProbioticsAndWomensHealth), a genome-scale metabolic model of Terrisporobacter othiniensis. It holds 31 reactions and 53 genes.
The model file names no subsystems; reactions are grouped by the subsystem or pathway that their identifiers have in BiGG, VMH, KEGG or MetaCyc, so a group may be only a fragment of its pathway.
The model names genes by KEGG entries, such as csci:HDCHBGLK_00542. These are probably homologs, not this organism's own genes.

1. 5-Aminopentanoate:lipoate oxidoreductase (cyclizing), EC 1.21.4.1
   (R)-Lipoic acid + 5-Aminopentanoate <=> D-Proline + Dihydrolipoate  (cytosol)
   Genes: csci:HDCHBGLK_00542 or ccha:ELD05_12220 or toc:Toce_1683 or ctyk:CTK_C02890 or toc:Toce_1679 or cdf:CD630_04420 or piv:NCTC13079_00347 or ccha:ELD05_12230 or piv:NCTC13079_00345 or cale:FDN13_14100

2. ARGDC, EC 4.1.1.19
   L-Arginine + H+ <=> Agmatine + CO2  (cytosol)
   Genes: roc:HF520_14025 or cdf:CD630_08880

3. Agmatinase, EC 3.5.3.11
   H2O + Agmatine => Urea + Putrescine  (cytosol)
   Genes: psor:RSJ16_04540

4. ARGINASE-RXN, EC 3.5.3.1
   H2O + L-Arginine <=> Ornithine + Urea  (cytosol)
   Genes: psor:RSJ16_03015

5. Carbamoyl-phosphate:L-ornithine carbamoyltransferase, EC 2.1.3.3
   Ornithine + Carbamoylphosphate => Citrulline + Phosphate + H+  (cytosol)
   Genes: cdf:CD630_20300 or csci:HDCHBGLK_00892

6. L-Ornithine Ammonia-Lyase (Cyclizing; L-Proline-Forming), EC 4.3.1.12
   Ornithine => L-Proline + NH3  (cytosol)
   Genes: toc:Toce_0467 or eav:EH197_09485

7. 1-pyrroline-5-carboxylate reductase, EC 1.5.1.2
   L-Proline + NADP <=> 1-Pyrroline-5-carboxylate + NADPH + 2 H+  (cytosol)
   Genes: cle:Clole_1602 or psor:RSJ16_12035 or tphg:FUT81_06700 or fpla:A4U99_07255

8. 1-pyrroline-5-carboxylate reductase, EC 1.5.1.2
   NAD + L-Proline <=> NADH + 2 H+ + 1-Pyrroline-5-carboxylate  (cytosol)
   Genes: cle:Clole_1602 or psor:RSJ16_12035 or tphg:FUT81_06700 or fpla:A4U99_07255

9. Proline Racemase, EC 5.1.1.4
   L-Proline => D-Proline  (cytosol)
   Genes: psor:RSJ16_02015 or hdi:HDIA_0807 or apra:G3A50_21160

10. Ornithine Decarboxylase, EC 4.1.1.17
   Ornithine + H+ => CO2 + Putrescine  (cytosol)
   Genes: nsh:GXM_10276

11. Acetyl-Coa:Putrescine N-Acetyltransferase, EC 2.3.1.57
   Acetyl-CoA + Putrescine => N-Acetylputrescine + CoA + H+  (cytosol)
   Genes: fpe:Ferpe_0689 or fno:Fnod_1206

12. L-Arginine:4-Aminobutanoate Amidinotransferase, EC 2.1.4.1
   L-Arginine + GABA <=> 4-Guanidinobutanoate + Ornithine  (cytosol)
   Genes: pmad:BAY61_05430

13. N2-Acetyl-L-ornithine amidohydrolase, EC 3.5.1.14, 3.5.1.16
   N-Acetylornithine + H2O <=> Acetate + Ornithine  (cytosol)

14. Urea:carbon-dioxide ligase (ADP-forming), EC 6.3.4.6
   ATP + Urea + H2CO3 <=> ADP + Phosphate + H+ + Allophanate  (cytosol)
   Genes: htq:FRZ44_06530

15. Urea-1-carboxylate amidohydrolase, EC 3.5.1.54
   Allophanate + H2O + 3 H+ => 2 CO2 + 2 NH3  (cytosol)
   Genes: ndp:E2C04_14660 or rru:Rru_A1505

16. Creatinine iminohydrolase, EC 3.5.4.1, 3.5.4.21
   Creatinine + H2O + H+ <=> N-Methylhydantoin + NH3  (cytosol)
   Genes: psor:RSJ16_10660 or loki:Lokiarch_40350 or mhu:Mhun_2973 or cle:Clole_1291

17. N-Methylimidazolidine-2,4-dione amidohydrolase (ATP-hydrolysing), EC 3.5.2.14
   2 H2O + ATP + N-Methylhydantoin => N-Carbamoylsarcosine + ADP + Phosphate + 2 H+  (cytosol)
   Genes: erf:FIU90_14340

18. HPROa, EC 1.5.1.2
   trans-4-Hydroxy-L-proline + NAD <=> 3-Hydroxy-L-1-pyrroline-5-carboxylate + NADH + 2 H+  (cytosol)
   Genes: cle:Clole_1602 or psor:RSJ16_12035 or tphg:FUT81_06700 or fpla:A4U99_07255

19. L-hydroxyproline dehydrogenase (NADP), EC 1.5.1.2
   NADP + trans-4-Hydroxy-L-proline <=> NADPH + 2 H+ + 3-Hydroxy-L-1-pyrroline-5-carboxylate  (cytosol)
   Genes: cle:Clole_1602 or psor:RSJ16_12035 or tphg:FUT81_06700 or fpla:A4U99_07255

20. 2-N-acetyl-L-ornithine:2-oxoglutarate 5-aminotransferase, EC 2.6.1.11
   N-Acetylornithine + 2-Oxoglutarate <=> 2-Acetamido-5-oxopentanoate + L-Glutamate  (cytosol)
   Genes: cdf:CD630_20310 or ciu:G4D55_11745

21. Amino-Acid N-Acetyltransferase, EC 2.3.1.1
   Acetyl-CoA + L-Glutamate => N-Acetyl-L-glutamate + CoA + H+  (cytosol)
   Genes: lacy:A4V08_33620 or dsy:DSY1415

22. ACETYLGLUTKIN-RXN, EC 2.7.2.8
   ATP + N-Acetyl-L-glutamate <=> ADP + n-acetylglutamyl-phosphate  (cytosol)
   Genes: camp:CFT03427_1060

23. N-Acetyl-G-Glutamyl-Phosphate Reductase, Irreversible, Mitochondrial, EC 1.2.1.38
   n-acetylglutamyl-phosphate + NADPH + H+ <=> NADP + Phosphate + 2-Acetamido-5-oxopentanoate  (cytosol)
   Genes: cdc:CD196_1904

24. L-erythro-4-Hydroxyglutamate:2-oxoglutarate aminotransferase, EC 2.6.1.1, 2.6.1.23
   (2S,4R)-2-amino-4-hydroxypentanedioate + 2-Oxoglutarate <=> (2R)-2-hydroxy-4-oxopentanedioate + L-Glutamate  (cytosol)
   Genes: phx:KGNDJEFE_01469 or psor:RSJ16_10950 or roc:HF520_13955

25. rxn05124, EC 1.4.3.-, 1.4.3.M3
   gamma-L-Glutamylputrescine + H2O + O2 => gamma-glutamyl-gamma-butyraldehyde + NH3 + H2O2  (cytosol)
   Genes: btt:HD73_0482

26. 4-Guanidinobutanamide amidohydrolase, EC 3.5.1.4
   4-Guanidinobutanamide + H2O => 4-Guanidinobutanoate + NH3  (cytosol)
   Genes: lagg:B0E33_10030 or vei:Veis_0353

27. Creatinine amidohydrolase, EC 3.5.2.10
   Creatinine + H2O <=> Creatine  (cytosol)
   Genes: psor:RSJ16_10650 or crs:FQB35_12790

28. N4-Acetylaminobutanal:NAD+ oxidoreductase, EC 1.2.1.3
   N4-Acetylaminobutanal + H2O + NAD <=> 4-Acetamidobutanoate + NADH + 2 H+  (cytosol)
   Genes: psor:RSJ16_04475

29. 4-Aminobutyraldehyde:NAD+ oxidoreductase, EC 1.2.1.3
   4-Aminobutanal + H2O + NADP <=> NADPH + 2 H+ + GABA  (cytosol)
   Genes: psor:RSJ16_04475

30. 1-pyrroline dehydrogenase, EC 1.2.1.-, 1.2.1.19, 1.2.1.3
   H2O + NAD + 4-Aminobutanal <=> NADH + 2 H+ + GABA  (cytosol)
   Genes: psor:RSJ16_04475

31. Atp:L-Arginine Nomega-Phosphotransferase, EC 2.7.3.3
   ATP + L-Arginine <=> Phosphoarginine + ADP + H+  (cytosol)
   Genes: alp:LPB137_00180